16bestgem Chordaria linearis: sulfide oxidation IV (metazoa)
Organism: Chordaria linearis
3 reactions and 8 genes.

- S-sulfinatoglutathione + H2O => H+ + glutathione + sulfite in the cytosol. RXN-16574, no gene assigned.
- S-sulfanylglutathione + sulfite + H+ => glutathione + thiosulfate in the cytosol. thiosulfate sulfurtransferase, encoded by (C_linearis_contig11_1152_1) or (C_linearis_contig30_8031_1) or (C_linearis_contig10_663_1) or (C_linearis_contig10_639_1) or (C_linearis_contig9_16658_1) or (C_linearis_contig17_3889_1).
- H2O + sulfite + dioxygen => hydrogen peroxide + sulfate in the cytosol. Sulfite:oxygen oxidoreductase, encoded by (C_linearis_contig13_2263_1) or (C_linearis_contig24_6076_1).